MapMan bin: Carbohydrate metabolism > nucleotide sugar biosynthesis > GDP-L-fucose biosynthesis > de novo biosynthesis > GDP-L-fucose synthase
Species: Fragaria vesca
Database: MapMan bin assignment (PLAZA 5.0)
Identifier: 3.13.2.1.2
Parent bin: Carbohydrate metabolism > nucleotide sugar biosynthesis > GDP-L-fucose biosynthesis > de novo biosynthesis

Genes assigned to this bin (1):
- FvH4_4g08850
